Organism: Tripterygium wilfordii
Source: MapMan bin assignment (PLAZA 5.0)

Genes assigned to this bin (3):
- TWI15G0371
- TWI38G1748
- TWI63G1206

MapMan bin: Protein translocation > nucleus > nucleocytoplasmic transport > cargo receptor activities > import karyopherin (SAD2/EMA1)
Identifier: 23.5.1.2.8
Parent bin: Protein translocation > nucleus > nucleocytoplasmic transport > cargo receptor activities
